EMBL GEMs Lactobacillus saniviri JCM 17471 DSM 24301: Cysteine Metabolism
Organism: Lactobacillus saniviri JCM 17471 DSM 24301
8 reactions and 8 genes.
The model file names no subsystems; reactions are grouped by the subsystem or pathway that their identifiers have in BiGG, VMH, KEGG or MetaCyc, so a group may be only a fragment of its pathway.

1. Alanyl aminopeptidase (cys-gly) (AMPTASECG), EC 3.4.13.18
   Cys-Gly + H2O → L-Cysteine + Glycine  (cytosol)
   Genes: WP_054776500.1

2. Cysteine Desulfhydrase (CYSDS), EC 4.4.1.8
   L-Cysteine + H2O → Hydrogen sulfide + Ammonium + Pyruvate  (cytosol)
   Genes: WP_054777287.1

3. Sulfate adenyltransferase (SADT2), EC 2.7.7.4
   ATP + GTP + H2O + Sulfate → Adenosine 5'-phosphosulfate + GDP + Phosphate + Diphosphate  (cytosol)
   Genes: WP_054776483.1

4. Adenylyl-sulfate kinase (ADSK), EC 2.7.1.25
   Adenosine 5'-phosphosulfate + ATP → ADP + H+ + 3'-Phosphoadenylyl sulfate  (cytosol)
   Genes: WP_015474642.1

5. Phosphoadenylyl-sulfate reductase (thioredoxin) (PAPSR), EC 1.8.4.8
   3'-Phosphoadenylyl sulfate + Reduced thioredoxin → 2 H+ + Adenosine 3',5'-bisphosphate + Sulfite + Oxidized thioredoxin  (cytosol)
   Genes: WP_054777113.1

6. 3',5'-bisphosphate nucleotidase (BPNT), EC 3.1.3.7
   H2O + Adenosine 3',5'-bisphosphate → AMP + Phosphate  (cytosol)

7. Sulfite reductase  NADPH2 (SULR), EC 1.8.1.2
   5 H+ + 3 NADPH + Sulfite → 3 H2O + Hydrogen sulfide + 3 NADP+  (cytosol)
   Genes: WP_054777875.1

8. Serine O-acetyltransferase (SERAT), EC 2.3.1.30
   Acetyl-CoA + L-Serine ⇌ O-Acetyl-L-serine + CoA  (cytosol)
   Genes: WP_054776413.1 or WP_082395307.1

Genes: WP_015474642.1, WP_054776500.1, WP_054777287.1, WP_054777113.1, WP_054776483.1, WP_054776413.1, WP_082395307.1, WP_054777875.1